Organism: Gallus gallus

Ligands in cell-cell communication lists:
1. CCL17: listed by ConnectomeDB2025; inferred from the human pair; PMID 9169480, 9430724, 9743322, 9933589, 16421945
2. CCL5: listed by ConnectomeDB2025; inferred from the human pair; PMID 12270118, 8573157
3. CKLF: listed by ConnectomeDB2025; inferred from the human pair; PMID 16137713
4. LOC395551: listed by ConnectomeDB2025; inferred from the human pair; PMID 8573157

Receptor: CCR4